D-glucarate degradation in Streptomyces scabiei 87.22

Class: Carbohydrate acid metabolism. Proteins placed by automatic annotation (unreviewed entries).

Sub-pathway: 2,5-dioxopentanoate from D-glucarate
Step 2 of 2: 5-dehydro-4-deoxyglucarate dehydratase (EC 4.2.1.41). Genes: SCAB_70381 (C9YYC9), SCAB_61671 (C9Z9A0)
  5-dehydro-4-deoxy-D-glucarate + H(+) = 2,5-dioxopentanoate + CO2 + H2O [RHEA:24608]
